Ubiquinone biosynthesis in Vreelandella rituensis

Class: Cofactor biosynthesis. Proteins placed by automatic annotation (unreviewed entries).

Member: chorismate lyase (EC 4.1.3.40). Genes: ubiC (DU506_02655, A0A368U9J3)
  chorismate = 4-hydroxybenzoate + pyruvate [RHEA:16505]
Member: 4-hydroxybenzoate polyprenyltransferase (EC 2.5.1.39). Genes: ubiA (DU506_02650, A0A368U903)
  all-trans-octaprenyl diphosphate + 4-hydroxybenzoate = 4-hydroxy-3-(all-trans-octaprenyl)benzoate + diphosphate [RHEA:27782]
Member: 2-methoxy-6-polyprenyl-1,4-benzoquinol methylase (EC 2.1.1.201); demethylmenaquinone methyltransferase (EC 2.1.1.163). Genes: ubiE (DU506_06240, A0A368U7C5)
  a 2-methoxy-6-(all-trans-polyprenyl)benzene-1,4-diol + S-adenosyl-L-methionine = a 5-methoxy-2-methyl-3-(all-trans-polyprenyl)benzene-1,4-diol + S-adenosyl-L-homocysteine + H(+) [RHEA:28286]
  a 2-demethylmenaquinol + S-adenosyl-L-methionine = a menaquinol + S-adenosyl-L-homocysteine + H(+) [RHEA:42640]
Member: 4-hydroxy-3-polyprenylbenzoate decarboxylase (EC 4.1.1.98). Genes: ubiD (DU506_05555, A0A368U7H0)
  a 4-hydroxy-3-(all-trans-polyprenyl)benzoate + H(+) = a 2-(all-trans-polyprenyl)phenol + CO2 [RHEA:41680]
Member: 3-demethylubiquinol 3-O-methyltransferase (EC 2.1.1.64); 2-polyprenyl-6-hydroxyphenol methylase (EC 2.1.1.222). Genes: ubiG (DU506_09440, A0A368U7K2)
  a 3-demethylubiquinol + S-adenosyl-L-methionine = a ubiquinol + S-adenosyl-L-homocysteine + H(+) [RHEA:44380]
  a 3-(all-trans-polyprenyl)benzene-1,2-diol + S-adenosyl-L-methionine = a 2-methoxy-6-(all-trans-polyprenyl)phenol + S-adenosyl-L-homocysteine + H(+) [RHEA:31411]
Member: 3-demethoxyubiquinol 3-hydroxylase (EC 1.14.99.60). Genes: coq7 (DU506_06295, A0A368U894)
  a 5-methoxy-2-methyl-3-(all-trans-polyprenyl)benzene-1,4-diol + AH2 + O2 = a 3-demethylubiquinol + A + H2O [RHEA:50908]
Other members. Genes: ubiT (DU506_20010, A0A368TMA7), ubiU (DU506_19995, A0A368TNG3), ubiV (DU506_20000, A0A368TNP6), DU506_07900 (A0A368U638), DU506_07895 (A0A368U664), DU506_06230 (A0A368U6J9), ubiJ (DU506_06235, A0A368U6N8), ubiK (DU506_02315, A0A368U985)
